Sphingolipid metabolism in Schaalia turicensis
Subsystem of 131111.13 (emmamglass/Bacterial_Pathogens_GENRE_Database), a genome-scale metabolic model of Schaalia turicensis. It holds 3 reactions and 3 genes.
The model file names no subsystems; reactions are grouped by the subsystem or pathway that their identifiers have in BiGG, VMH, KEGG or MetaCyc, so a group may be only a fragment of its pathway.
Identifiers like alus:STSP2_02529 are KEGG genes, often of other species, which seem to stand in for this genome's matching genes.

reaction | equation | compartment | EC | gene rule | PMID
rxn15402_c: R06099 | LacCer + H2O ⇌ alpha-D-Galactose + Glucocerebroside | cytosol | 3.2.1.23 | alus:STSP2_02529 | -
rxn06798_c: Sulfatide sulfohydrolase | Sulfatide + H2O ⇌ Sulfate + H+ + Cerebroside | cytosol | 3.1.6.1, 3.1.6.8 | vir:X953_15095 | -
rxn15443_c: Acylneuraminyl hydrolase | Cerebroside + 5-acetamido-3,5-dideoxy-D-glycero-beta-D-galacto-non-2-ulopyranosonate ⇌ GM4 + H2O | cytosol | 3.2.1.18 | tpyo:X956_03635 | -

Genes: alus:STSP2_02529, tpyo:X956_03635, vir:X953_15095